Vesicle trafficking > exocytic trafficking > Exocyst complex > component SEC5
Beta vulgaris, MapMan bin assignment (PLAZA 5.0)

Identifier: 22.5.1.3
Parent bin: Vesicle trafficking > exocytic trafficking > Exocyst complex

Genes assigned to this bin (1):
- EL10Ac1g01536
